EMBL GEMs Nocardiopsis gilva YIM 90087: Membrane bioenergetics
Organism: Nocardiopsis gilva YIM 90087
4 reactions and 6 genes.
The model file names no subsystems; reactions are grouped by the subsystem or pathway that their identifiers have in BiGG, VMH, KEGG or MetaCyc, so a group may be only a fragment of its pathway.

reaction | equation | compartment | EC | gene rule | PMID
FMN reductase  NADPH dependent | FMN + H+ + NADPH => NADP+ + Flavin mononucleotide reduced | cytosol | - | - | -
Menaquinol oxidase  71 protons | 2 H+ [cytosol] + 0.5 O2 [cytosol] + Menaquinol 7 [cytosol] => H2O [cytosol] + 2 H+ [extracellular space] + Menaquinone 7 [cytosol] | several | - | WP_026125933.1 and WP_033299429.1 | -
NADH dehydrogenase  Menaquinone 7  no proton | H+ + NADH + Menaquinone 7 => NAD+ + Menaquinol 7 | cytosol | - | WP_033299307.1 or WP_083920051.1 | -
Nitrate reductase | 2 H+ [cytosol] + Nitrate [cytosol] + Menaquinol 7 [cytosol] => H2O [cytosol] + Nitrite [cytosol] + 2 H+ [extracellular space] + Menaquinone 7 [cytosol] | several | - | WP_017619030.1 and WP_083920042.1 | -